L-arginine degradation via ADI pathway in Catellatospora bangladeshensis

Class: Amino-acid degradation. Proteins placed by automatic annotation (unreviewed entries).

Sub-pathway: carbamoyl phosphate from L-arginine
Step 1 of 2: arginine deiminase (EC 3.5.3.6). Genes: arcA_2 (Cba03nite_45230, A0A8J3JIE9), arcA_1 (Cba03nite_15050, A0A8J3NIA9), arcA_3 (Cba03nite_74900, A0A8J3NNB6)
  L-arginine + H2O = L-citrulline + NH4(+) [RHEA:19597]
